Pyridoxine 5'-phosphate biosynthesis in Methylogaea oryzae

Class: Cofactor biosynthesis. Proteins placed by automatic annotation (unreviewed entries).

Sub-pathway: pyridoxine 5'-phosphate from D-erythrose 4-phosphate
Step 4 of 5: 4-hydroxythreonine-4-phosphate dehydrogenase (EC 1.1.1.262). Genes: pdxA1 (MoryE10_24770, A0A8D4VQE7)
  4-(phosphooxy)-L-threonine + NAD(+) = 3-amino-2-oxopropyl phosphate + CO2 + NADH [RHEA:32275]
Step 5 of 5: pyridoxine 5'-phosphate synthase (EC 2.6.99.2). Genes: pdxJ (MoryE10_06690, A0A8D5AG66)
  3-amino-2-oxopropyl phosphate + 1-deoxy-D-xylulose 5-phosphate = pyridoxine 5'-phosphate + phosphate + 2 H2O + H(+) [RHEA:15265]
